Pathway: Butanoate metabolism - Evansella cellulosilytica
KEGG pathway bco00650
Organism: Evansella cellulosilytica (Prokaryotes > Bacteria > Bacilli > Evansella)
Projected from a reference pathway through KEGG orthologs, so not all of it need apply to this organism.
Class: Metabolism > Carbohydrate metabolism

## Reactions
  Acetyl-CoA <=> Acetoacetyl-CoA. 2 Acetyl-CoA <=> CoA + Acetoacetyl-CoA (R00238, EC 2.3.1.9). Catalysed by acetyl-CoA C-acetyltransferase: Bcell_4117.
  4-Aminobutanoate <=> Succinate semialdehyde. 4-Aminobutanoate + 2-Oxoglutarate <=> Succinate semialdehyde + L-Glutamate (R01648, EC 2.6.1.19). Catalysed by 4-aminobutyrate aminotransferase: Bcell_2834.
  Acetoacetate <=> Acetoacetyl-CoA. Succinyl-CoA + Acetoacetate <=> Succinate + Acetoacetyl-CoA (R00410, EC 2.8.3.5). Catalysed by 3-oxoacid CoA-transferase subunit A: Bcell_1439; 3-oxoacid CoA-transferase subunit B: Bcell_1440.
  Succinate <=> Fumarate. Quinone + Succinate <=> Hydroquinone + Fumarate (R02164, EC 1.3.5.1). Catalysed by succinate dehydrogenase flavoprotein subunit: Bcell_3156; succinate dehydrogenase iron-sulfur subunit: Bcell_3155; succinate dehydrogenase cytochrome b subunit: Bcell_3157.
  Pyruvate => Acetyl-CoA. Acetyl-CoA + Formate <=> CoA + Pyruvate (R00212, EC 2.3.1.54). Catalysed by formate C-acetyltransferase: Bcell_0771.
  Pyruvate => (S)-2-Acetolactate. (S)-2-Acetolactate + CO2 <=> 2 Pyruvate (R00226, EC 2.2.1.6). Catalysed by acetolactate synthase I/II/III large subunit: Bcell_1397; acetolactate synthase I/III small subunit: Bcell_1396.
  Pyruvate => Acetyl-CoA. 2 Reduced ferredoxin + Acetyl-CoA + CO2 + 2 H+ <=> 2 Oxidized ferredoxin + Pyruvate + CoA (R01196, EC 1.2.7.1, 1.2.7.11). Catalysed by pyruvate ferredoxin oxidoreductase alpha subunit: Bcell_2176; pyruvate ferredoxin oxidoreductase gamma subunit: Bcell_2177; 2-oxoglutarate/2-oxoacid ferredoxin oxidoreductase subunit alpha: Bcell_2425, Bcell_0769; 2-oxoglutarate/2-oxoacid ferredoxin oxidoreductase subunit beta: Bcell_2424, Bcell_0770.
  Butanal => Butanoyl-CoA. Butanal + CoA + NAD+ <=> Butanoyl-CoA + NADH + H+ (R01172, EC 1.2.1.10). Catalysed by acetaldehyde dehydrogenase / alcohol dehydrogenase: Bcell_1976.
  Butanoyl-CoA <=> Butanoylphosphate. Butanoyl-CoA + Orthophosphate <=> CoA + Butanoylphosphate (R01174, EC 2.3.1.19). Catalysed by phosphate butyryltransferase: Bcell_1730.
  Butanoyl-CoA => Crotonoyl-CoA. Butanoyl-CoA + FAD <=> FADH2 + Crotonoyl-CoA (R01175, EC 1.3.8.1). Catalysed by butyryl-CoA dehydrogenase: Bcell_4114.
  Butanoic acid <=> Butanoylphosphate. ATP + Butanoic acid <=> ADP + Butanoylphosphate (R01688, EC 2.7.2.7). Catalysed by butyrate kinase: Bcell_1732.
  (S)-3-Hydroxybutanoyl-CoA <=> Acetoacetyl-CoA. (S)-3-Hydroxybutanoyl-CoA + NAD+ <=> Acetoacetyl-CoA + NADH + H+ (R01975, EC 1.1.1.35). Catalysed by 3-hydroxyacyl-CoA dehydrogenase: Bcell_3450.
  (S)-3-Hydroxybutanoyl-CoA <=> Acetoacetyl-CoA. (S)-3-Hydroxybutanoyl-CoA + NADP+ <=> Acetoacetyl-CoA + NADPH + H+ (R01976, EC 1.1.1.157). Catalysed by 3-hydroxybutyryl-CoA dehydrogenase: Bcell_4116.
  (R)-3-Hydroxybutanoyl-CoA <=> Crotonoyl-CoA. (R)-3-Hydroxybutanoyl-CoA <=> Crotonoyl-CoA + H2O (R03027, EC 4.2.1.55). Catalysed by 3-hydroxybutyryl-CoA dehydratase: Bcell_3217.
  (R)-3-Hydroxybutanoyl-CoA <=> Poly-beta-hydroxybutyrate. n (R)-3-Hydroxybutanoyl-CoA <=> Poly-beta-hydroxybutyrate + n CoA (R04254, EC 2.3.1.304). Catalysed by poly[(R)-3-hydroxyalkanoate] polymerase subunit PhaC: Bcell_3877.
